3',5'-cyclic AMP degradation in Haliaeetus albicilla

Class: Purine metabolism. Proteins placed by automatic annotation (unreviewed entries).

Sub-pathway: AMP from 3',5'-cyclic AMP
Step 1 of 1: 3',5'-cyclic-AMP phosphodiesterase (EC 3.1.4.53). Genes: Pde8b (HALALB_R11855, A0A7K7N9B9), Pde4d_0 (HALALB_R04002, A0A7K7NDE7), Pde4b (HALALB_R10236, A0A7K7NLD2)
  3',5'-cyclic AMP + H2O = AMP + H(+) [RHEA:25277]
